Organism: Pseudomonas putida. Proteins placed by automatic annotation (unreviewed entries).

Member: chorismate lyase (EC 4.1.3.40). Genes: ubiC (KF715C_ch58350, A0A1L7NLP9)
  chorismate = 4-hydroxybenzoate + pyruvate [RHEA:16505]
Member: 4-hydroxybenzoate polyprenyltransferase (EC 2.5.1.39). Genes: ubiA (KF715C_ch58360, A0A1L7NLN0)
  all-trans-octaprenyl diphosphate + 4-hydroxybenzoate = 4-hydroxy-3-(all-trans-octaprenyl)benzoate + diphosphate [RHEA:27782]
Member: 2-methoxy-6-polyprenyl-1,4-benzoquinol methylase (EC 2.1.1.201); demethylmenaquinone methyltransferase (EC 2.1.1.163). Genes: ubiE (KF715C_ch54900, A0A1L7NKW8)
  a 2-methoxy-6-(all-trans-polyprenyl)benzene-1,4-diol + S-adenosyl-L-methionine = a 5-methoxy-2-methyl-3-(all-trans-polyprenyl)benzene-1,4-diol + S-adenosyl-L-homocysteine + H(+) [RHEA:28286]
  a 2-demethylmenaquinol + S-adenosyl-L-methionine = a menaquinol + S-adenosyl-L-homocysteine + H(+) [RHEA:42640]
Member: 4-hydroxy-3-polyprenylbenzoate decarboxylase (EC 4.1.1.98). Genes: ubiD (KF715C_ch57400, A0A0P7C9H0)
  a 4-hydroxy-3-(all-trans-polyprenyl)benzoate + H(+) = a 2-(all-trans-polyprenyl)phenol + CO2 [RHEA:41680]
Member: 3-demethylubiquinol 3-O-methyltransferase (EC 2.1.1.64); 2-polyprenyl-6-hydroxyphenol methylase (EC 2.1.1.222). Genes: ubiG (KF715C_ch14690, A0A1X1A8R9)
  a 3-demethylubiquinol + S-adenosyl-L-methionine = a ubiquinol + S-adenosyl-L-homocysteine + H(+) [RHEA:44380]
  a 3-(all-trans-polyprenyl)benzene-1,2-diol + S-adenosyl-L-methionine = a 2-methoxy-6-(all-trans-polyprenyl)phenol + S-adenosyl-L-homocysteine + H(+) [RHEA:31411]
Member: 3-demethoxyubiquinol 3-hydroxylase (EC 1.14.99.60). Genes: coq7 (KF715C_ch4510, A0A1L7N6D6)
  a 5-methoxy-2-methyl-3-(all-trans-polyprenyl)benzene-1,4-diol + AH2 + O2 = a 3-demethylubiquinol + A + H2O [RHEA:50908]
Other members. Genes: ubiK (EFK07_05570, Q7X4H1), ubiB (KF715C_ch54920, A0A1L7NKT9), ubiJ (KF715C_ch54910, A0A1L7NKU2), KF715C_ch57230 (A0A1L7NLE0), KF715C_ch57250 (A0A1L7NLE4), ubiK (KF715C_ch57650, A0A1L7NLI4)

Pathway: ubiquinone biosynthesis (cofactor biosynthesis) in Pseudomonas putida.
